L-histidine biosynthesis in Treponema maltophilum ATCC 51939

Class: Amino-acid biosynthesis. Proteins placed by automatic annotation (unreviewed entries).

Sub-pathway: L-histidine from 5-phospho-alpha-D-ribose 1-diphosphate
Step 1 of 9: ATP phosphoribosyltransferase (EC 2.4.2.17). Genes: HMPREF9194_02216 (S3K4F4)
  1-(5-phospho-beta-D-ribosyl)-ATP + diphosphate = 5-phospho-alpha-D-ribose 1-diphosphate + ATP [RHEA:18473]
Step 3 of 9: phosphoribosyl-AMP cyclohydrolase (EC 3.5.4.19); phosphoribosyl-ATP diphosphatase (EC 3.6.1.31). Genes: hisI (HMPREF9194_00203, S3K1W1)
  1-(5-phospho-beta-D-ribosyl)-5'-AMP + H2O = 1-(5-phospho-beta-D-ribosyl)-5-[(5-phospho-beta-D-ribosylamino)methylideneamino]imidazole-4-carboxamide [RHEA:20049]
  1-(5-phospho-beta-D-ribosyl)-ATP + H2O = 1-(5-phospho-beta-D-ribosyl)-5'-AMP + diphosphate + H(+) [RHEA:22828]
Step 5 of 9: imidazole glycerol-phosphate synthase (EC 4.3.2.10). Genes: hisF (HMPREF9194_01750, S3L3N2)
  5-[(5-phospho-1-deoxy-D-ribulos-1-ylimino)methylamino]-1-(5-phospho-beta-D-ribosyl)imidazole-4-carboxamide + L-glutamine = D-erythro-1-(imidazol-4-yl)glycerol 3-phosphate + 5-amino-1-(5-phospho-beta-D-ribosyl)imidazole-4-carboxamide + L-glutamate + H(+) [RHEA:24793]
Step 5 of 9: imidazole glycerol-phosphate synthase (EC 4.3.2.10); glutaminase (EC 3.5.1.2). Genes: hisH (HMPREF9194_01751, S3K1L2)
  5-[(5-phospho-1-deoxy-D-ribulos-1-ylimino)methylamino]-1-(5-phospho-beta-D-ribosyl)imidazole-4-carboxamide + L-glutamine = D-erythro-1-(imidazol-4-yl)glycerol 3-phosphate + 5-amino-1-(5-phospho-beta-D-ribosyl)imidazole-4-carboxamide + L-glutamate + H(+) [RHEA:24793]
  L-glutamine + H2O = L-glutamate + NH4(+) [RHEA:15889]
Step 6 of 9: imidazoleglycerol-phosphate dehydratase (EC 4.2.1.19). Genes: hisB (HMPREF9194_02215, S3K2X7)
  D-erythro-1-(imidazol-4-yl)glycerol 3-phosphate = 3-(imidazol-4-yl)-2-oxopropyl phosphate + H2O [RHEA:11040]
Step 7 of 9: histidinol-phosphate transaminase (EC 2.6.1.9). Genes: hisC (HMPREF9194_00632, S3K087)
  L-histidinol phosphate + 2-oxoglutarate = 3-(imidazol-4-yl)-2-oxopropyl phosphate + L-glutamate [RHEA:23744]
Step 8 of 9: histidinol-phosphatase (EC 3.1.3.15). Genes: HMPREF9194_00379 (S3K5X4)
  L-histidinol phosphate + H2O = L-histidinol + phosphate [RHEA:14465]
